Riboflavin biosynthesis in Centipeda periodontii DSM 2778

Class: Cofactor biosynthesis. Proteins placed by automatic annotation (unreviewed entries).

Sub-pathway: 2-hydroxy-3-oxobutyl phosphate from D-ribulose 5-phosphate
Step 1 of 1: 3,4-dihydroxy-2-butanone-4-phosphate synthase (EC 4.1.99.12); GTP cyclohydrolase II (EC 3.5.4.25). Genes: ribA (HMPREF9081_2359, F5RQ23)
  D-ribulose 5-phosphate = (2S)-2-hydroxy-3-oxobutyl phosphate + formate + H(+) [RHEA:18457]
  GTP + 4 H2O = 2,5-diamino-6-hydroxy-4-(5-phosphoribosylamino)-pyrimidine + formate + 2 phosphate + 3 H(+) [RHEA:23704]

Sub-pathway: 5-amino-6-(D-ribitylamino)uracil from GTP
Step 2 of 4: diaminohydroxyphosphoribosylaminopyrimidine deaminase (EC 3.5.4.26); 5-amino-6-(5-phosphoribosylamino)uracil reductase (EC 1.1.1.193). Genes: ribD (HMPREF9081_2361, F5RQ25)
  2,5-diamino-6-hydroxy-4-(5-phosphoribosylamino)-pyrimidine + H2O + H(+) = 5-amino-6-(5-phospho-D-ribosylamino)uracil + NH4(+) [RHEA:21868]
  5-amino-6-(5-phospho-D-ribitylamino)uracil + NADP(+) = 5-amino-6-(5-phospho-D-ribosylamino)uracil + NADPH + H(+) [RHEA:17845]

Sub-pathway: riboflavin from 2-hydroxy-3-oxobutyl phosphate and 5-amino-6-(D-ribitylamino)uracil
Step 1 of 2: 6,7-dimethyl-8-ribityllumazine synthase (EC 2.5.1.78). Genes: ribH (HMPREF9081_2358, F5RQ22)
  (2S)-2-hydroxy-3-oxobutyl phosphate + 5-amino-6-(D-ribitylamino)uracil = 6,7-dimethyl-8-(1-D-ribityl)lumazine + phosphate + 2 H2O + H(+) [RHEA:26152]
